Organism: Nitrosospira multiformis ATCC 25196. Proteins placed by automatic annotation (unreviewed entries).

Sub-pathway: ADP-L-glycero-beta-D-manno-heptose from D-glycero-beta-D-manno-heptose 7-phosphate
Step 1 of 4: D-glycero-beta-D-manno-heptose-7-phosphate kinase (EC 2.7.1.167); D-glycero-beta-D-manno-heptose 1-phosphate adenylyltransferase (EC 2.7.7.70). Genes: hldE (Nmul_A1792, Q2Y832)
  D-glycero-beta-D-manno-heptose 7-phosphate + ATP = D-glycero-beta-D-manno-heptose 1,7-bisphosphate + ADP + H(+) [RHEA:27473]
  D-glycero-beta-D-manno-heptose 1-phosphate + ATP + H(+) = ADP-D-glycero-beta-D-manno-heptose + diphosphate [RHEA:27465]

Pathway: ADP-L-glycero-beta-D-manno-heptose biosynthesis (nucleotide-sugar biosynthesis) in Nitrosospira multiformis ATCC 25196.
